Organism: Malus domestica
Source: MapMan bin assignment (PLAZA 5.0)

Genes assigned to this bin (2):
- MD06G1108300
- MD06G1108200

MapMan bin: RNA processing > messenger ribonucleoparticle (mRNP) export > TREX/THO mRNP trafficking complex > mRNA export adaptor activities > UAP56-associated factor (UIEF)
Identifier: 16.10.1.2.2
Parent bin: RNA processing > messenger ribonucleoparticle (mRNP) export > TREX/THO mRNP trafficking complex > mRNA export adaptor activities
